secondary metabolism > sulfur-containing > glucosinolates > synthesis > aliphatic > methylthioalkylmalate isomerase small subunit (MAM-IS);amino acid metabolism > degradation > branched chain group
Chlamydomonas reinhardtii, MapMan bin assignment (MapMan 3, JGI v5.5)

Parent bin: secondary metabolism > sulfur-containing > glucosinolates > synthesis > aliphatic > methylthioalkylmalate isomerase small subunit (MAM-IS);amino acid metabolism > degradation
Child terms with annotated genes: secondary metabolism > sulfur-containing > glucosinolates > synthesis > aliphatic > methylthioalkylmalate isomerase small subunit (MAM-IS);amino acid metabolism > degradation > branched chain group > leucine (1)

secondary metabolism > sulfur-containing > glucosinolates > synthesis > aliphatic > methylthioalkylmalate isomerase small subunit (MAM-IS);amino acid metabolism > degradation > branched chain group > leucine (1):
CHLRE_06g252650v5
